Menaquinone biosynthesis in Cryobacterium zongtaii

Class: Quinol/quinone metabolism. Proteins placed by automatic annotation (unreviewed entries).

Sub-pathway: menaquinol from 1,4-dihydroxy-2-naphthoate
Step 1 of 2: 1,4-dihydroxy-2-naphthoate polyprenyltransferase (EC 2.5.1.74). Genes: menA (C3B61_10620, A0A2S3ZFC9)
  an all-trans-polyprenyl diphosphate + 1,4-dihydroxy-2-naphthoate + H(+) = a 2-demethylmenaquinol + CO2 + diphosphate [RHEA:26478]
Step 2 of 2: demethylmenaquinone methyltransferase (EC 2.1.1.163). Genes: menG (C3B61_10585, A0A2S3ZQY2)
  a 2-demethylmenaquinol + S-adenosyl-L-methionine = a menaquinol + S-adenosyl-L-homocysteine + H(+) [RHEA:42640]

Not placed at a step:
Member: o-succinylbenzoate synthase (EC 4.2.1.113). Genes: menC (C3B61_10655, A0A2S3ZF77)
  (1R,6R)-6-hydroxy-2-succinyl-cyclohexa-2,4-diene-1-carboxylate = 2-succinylbenzoate + H2O [RHEA:10196]
Member: 2-succinyl-5-enolpyruvyl-6-hydroxy-3-cyclohexene-1-carboxylic-acid synthase (EC 2.2.1.9). Genes: menD (C3B61_10605, A0A2S3ZFU1)
  isochorismate + 2-oxoglutarate + H(+) = 5-enolpyruvoyl-6-hydroxy-2-succinyl-cyclohex-3-ene-1-carboxylate + CO2 [RHEA:25593]
Member: 1,4-dihydroxy-2-naphthoyl-CoA synthase (EC 4.1.3.36). Genes: menB (C3B61_10630, A0A2S3ZF61)
  2-succinylbenzoyl-CoA + H(+) = 1,4-dihydroxy-2-naphthoyl-CoA + H2O [RHEA:26562]
Other members. Genes: menC (C3B61_16640, A0A2S3ZA93)
